# O-Antigen nucleotide sugar biosynthesis - Schaalia turicensis
KEGG pathway stuc00541
Organism: Schaalia turicensis (Prokaryotes > Bacteria > Actinomycetota > Schaalia)
Genes are placed on KEGG's reference pathway by orthology. The organism may not use every step.
Class: Metabolism > Glycan biosynthesis and metabolism

## dTDP-L-Rha biosynthesis, Glc-1P => dTDP-L-Rha (module M00793, complete in this genome)
1) D-Glucose 1-phosphate => dTDP-glucose. dTTP + D-Glucose 1-phosphate <=> Diphosphate + dTDP-glucose (R02328, EC 2.7.7.24). Catalysed by glucose-1-phosphate thymidylyltransferase: rfbA (G5S47_05725).
2) dTDP-glucose => dTDP-4-oxo-6-deoxy-D-glucose. dTDP-glucose <=> dTDP-4-oxo-6-deoxy-D-glucose + H2O (R06513, EC 4.2.1.46). Catalysed by dTDP-glucose 4,6-dehydratase: rfbB (G5S47_05690).
3) dTDP-4-oxo-6-deoxy-D-glucose <=> dTDP-4-dehydro-beta-L-rhamnose (R06514, EC 5.1.3.13). Catalysed by dTDP-4-dehydrorhamnose 3,5-epimerase/reductase: G5S47_05730.
4) dTDP-4-dehydro-beta-L-rhamnose => dTDP-L-rhamnose. dTDP-L-rhamnose + NADP+ <=> dTDP-4-dehydro-beta-L-rhamnose + NADPH + H+ (R02777, EC 1.1.1.133). Catalysed by dTDP-4-dehydrorhamnose 3,5-epimerase/reductase: G5S47_05730.

## Further reactions
- UDP-2-acetamido-3-amino-2,3-dideoxy-alpha-D-glucuronate => UDP-2,3-diacetamido-2,3-dideoxy-alpha-D-glucuronate. Acetyl-CoA + UDP-2-acetamido-3-amino-2,3-dideoxy-alpha-D-glucuronate <=> CoA + UDP-2,3-diacetamido-2,3-dideoxy-alpha-D-glucuronate (R10100, EC 2.3.1.201). Catalysed by UDP-2-acetamido-3-amino-2,3-dideoxy-glucuronate N-acetyltransferase: G5S47_05840.
- N-Acetyl-alpha-D-glucosamine 1-phosphate => UDP-N-acetyl-alpha-D-glucosamine. UTP + N-Acetyl-alpha-D-glucosamine 1-phosphate <=> Diphosphate + UDP-N-acetyl-alpha-D-glucosamine (R00416, EC 2.7.7.23). Catalysed by bifunctional UDP-N-acetylglucosamine pyrophosphorylase / glucosamine-1-phosphate N-acetyltransferase: G5S47_01680.

## Modules complete in this genome
- dTDP-L-Rha biosynthesis, Glc-1P => dTDP-L-Rha (M00793)
